Organism: Tarenaya hassleriana
Source: MapMan bin assignment (PLAZA 5.0)

Genes assigned to this bin (1):
- THA.LOC104811852

MapMan bin: Vesicle trafficking > post-Golgi trafficking > vesicle tethering > TRAPP-II complex-specific components > component TRS130/CLUB
Identifier: 22.3.4.6.2
Parent bin: Vesicle trafficking > post-Golgi trafficking > vesicle tethering > TRAPP-II complex-specific components
